# Multi-process regulation > Programmed Cell Death (PCD) system > CPR5-CKI signalling pathway

Organism: Solanum lycopersicum
Source: MapMan bin assignment (MapMan store resource 539)

Multi-process regulation > Programmed Cell Death (PCD) system > CPR5-CKI signalling pathway > regulatory nucleoporin (CPR5) (1):
- Solyc04g054170

Multi-process regulation > Programmed Cell Death (PCD) system > CPR5-CKI signalling pathway > regulatory kinase inhibitor (SIM) (2):
Solyc11g007860 Solyc03g071710

Identifier: 27.2.7
Parent bin: Multi-process regulation > Programmed Cell Death (PCD) system
Child terms with annotated genes: Multi-process regulation > Programmed Cell Death (PCD) system > CPR5-CKI signalling pathway > regulatory nucleoporin (CPR5) (1); Multi-process regulation > Programmed Cell Death (PCD) system > CPR5-CKI signalling pathway > regulatory kinase inhibitor (SIM) (2)
